MapMan bin: transport > metabolite transporters at the mitochondrial membrane;PS > lightreaction
Species: Chlamydomonas reinhardtii
Database: MapMan bin assignment (MapMan 3, JGI v5.5)
Parent bin: transport > metabolite transporters at the mitochondrial membrane;PS
Child terms with annotated genes: transport > metabolite transporters at the mitochondrial membrane;PS > lightreaction > other electron carrier (ox/red) (1)

transport > metabolite transporters at the mitochondrial membrane;PS > lightreaction > other electron carrier (ox/red) (1):
CHLRE_06g306350v5
